Carbohydrate-active enzymes of one genome, by CAZy family (locus or protein name [GenBank protein]).
Glycoside Hydrolases (GH) in 24 proteins; GlycosylTransferases (GT) in 40 proteins; Carbohydrate Esterases (CE) in 17 proteins; Carbohydrate-Binding Modules (CBM) in 5 proteins

GH1
  CFE69_08550 [QCO25976.1]
GH3
  CFE69_02220 [QCO24906.1]
GH6
  CFE69_00615 [QCO24629.1]
GH13
  CFE69_16130 [QCO27227.1]
  CFE69_16630 [QCO28769.1]
GH15
  CFE69_15740 [QCO27167.1]
  CFE69_20480 (OtsB) [QCO27949.1]
GH16
  CFE69_00815 [QCO28445.1]
  CFE69_15250 [QCO28737.1]
GH27
  CFE69_02775 [QCO25004.1]
GH38
  CFE69_03240 [QCO25081.1]
GH57
  CFE69_07520 [QCO25802.1]
GH63
  CFE69_00280 [QCO24571.1]
GH76
  CFE69_03030 [QCO25043.1]
GH183
  CFE69_21700 [QCO28147.1]
GH184
  CFE69_21550 [QCO28123.1]
GHnc
  CFE69_18140 [QCO27557.1]
  CFE69_15960 [QCO27202.1]
  CFE69_03985 [QCO25207.1]
  CFE69_16415 [QCO27271.1]
  CFE69_00590 [QCO24627.1]
  CFE69_00495 [QCO24612.1]
GT1
  CFE69_09205 [QCO26091.1]
  CFE69_03850 [QCO25182.1]
  CFE69_03825 [QCO25179.1]
  CFE69_01060 [QCO24701.1]
  CFE69_01110 [QCO24709.1]
  CFE69_03865 [QCO25185.1]
  CFE69_01055 [QCO24700.1]
GT2
  CFE69_22260 [QCO28234.1]
  CFE69_19210 [QCO28819.1]
  CFE69_20840 [QCO28009.1]
  CFE69_22470 [QCO28266.1]
  CFE69_13660 [QCO26822.1]
  CFE69_05245 (MftF) [QCO25415.1]
  CFE69_06350 [QCO25606.1]
GT4
  CFE69_17205 [QCO27404.1]
  CFE69_13790 [QCO26841.1]
  CFE69_10245 [QCO26262.1]
  CFE69_14505 [QCO26957.1]
  CFE69_18790 [QCO27669.1]
  CFE69_18815 [QCO27674.1]
  CFE69_07515 [QCO25801.1]
  CFE69_18795 [QCO27670.1]
  CFE69_04725 [QCO25329.1]
  CFE69_02110 [QCO24888.1]
  CFE69_04095 (MshA) [QCO25226.1]
GT20
  CFE69_03650 [QCO25148.1]
GT28
  CFE69_14355 (MurG) [QCO26935.1]
GT35
  CFE69_16625 [QCO27304.1]
  CFE69_15175 [QCO27069.1]
GT39
  CFE69_18350 [QCO27594.1]
GT51
  CFE69_21390 [QCO28863.1]
  CFE69_00365 [QCO24586.1]
GT53
  CFE69_22400 [QCO28254.1]
GT81
  CFE69_17230 [QCO27408.1]
GT85
  CFE69_22320 [QCO28244.1]
GT87
  CFE69_14460 [QCO26949.1]
  CFE69_22810 [QCO28322.1]
  CFE69_21985 [QCO28192.1]
  CFE69_17445 [QCO27441.1]
GT119
  CFE69_23345 [QCO28410.1]
CE1
  CFE69_22440 [QCO28261.1]
  CFE69_16060 [QCO27218.1]
  CFE69_22445 [QCO28262.1]
  CFE69_22450 [QCO28263.1]
CE4
  CFE69_21120 [QCO28051.1]
  CFE69_17755 [QCO27494.1]
  CFE69_09810 [QCO26192.1]
CE5
  CFE69_02480 [QCO28474.1]
  CFE69_08130 [QCO28589.1]
  CFE69_05355 [QCO25436.1]
  CFE69_05595 [QCO25480.1]
  CFE69_05585 [QCO25478.1]
  CFE69_05580 [QCO25477.1]
CE9
  CFE69_21620 (NagA) [QCO28133.1]
CE14
  CFE69_17385 (MshB) [QCO27432.1]
  CFE69_17935 (McA) [QCO27524.1]
  CFE69_04300 (McA) [QCO28516.1]
CBM2
  CFE69_12050 [QCO26558.1]
CBM48+GH13
  CFE69_11300 (GlgX) [QCO26437.1]
  CFE69_16635 [QCO27305.1]
CBM50
  CFE69_12845 [QCO26685.1]
CBM50+CBM50
  CFE69_00490 [QCO24611.1]

Together, these records describe Mycobacteroides abscessus subsp. massiliense 381.